Pathway: Nonribosomal peptide structures - Romboutsia hominis
KEGG pathway rhom01054
Organism: Romboutsia hominis (Prokaryotes > Bacteria > Clostridia > Romboutsia)
Derived from the reference map by orthology, which does not show that the pathway is active here.
Only part of this genome's gene assignments is listed here.
Class: Metabolism > Metabolism of terpenoids and polyketides

## Genes
- FRIFI_2293: aspartate racemase [K01779; EC 5.1.1.13]
